MapMan bin: Enzyme classification > EC_1 oxidoreductases
Species: Brassica napus
Database: MapMan bin assignment (PLAZA 5.0)
Identifier: 50.1
Parent bin: Enzyme classification
Child terms with annotated genes: Enzyme classification > EC_1 oxidoreductases > EC_1.1 oxidoreductase acting on CH-OH group of donor (235); Enzyme classification > EC_1 oxidoreductases > EC_1.10 oxidoreductase acting on diphenol or related substance as donor (113); Enzyme classification > EC_1 oxidoreductases > EC_1.11 oxidoreductase acting on peroxide as acceptor (1); Enzyme classification > EC_1 oxidoreductases > EC_1.13 oxidoreductase acting on single donor with incorporation of molecular oxygen (oxygenase) (11); Enzyme classification > EC_1 oxidoreductases > EC_1.14 oxidoreductase acting on paired donor with incorporation or reduction of molecular oxygen (672); Enzyme classification > EC_1 oxidoreductases > EC_1.17 oxidoreductase acting on CH or CH2 group (7); Enzyme classification > EC_1 oxidoreductases > EC_1.18 oxidoreductase acting on iron-sulfur protein as donor (11); Enzyme classification > EC_1 oxidoreductases > EC_1.2 oxidoreductase acting on aldehyde or oxo group of donor (16); Enzyme classification > EC_1 oxidoreductases > EC_1.3 oxidoreductase acting on CH-CH group of donor (57); Enzyme classification > EC_1 oxidoreductases > EC_1.4 oxidoreductase acting on CH-NH2 group of donor (5); Enzyme classification > EC_1 oxidoreductases > EC_1.5 oxidoreductase acting on CH-NH group of donor (1); Enzyme classification > EC_1 oxidoreductases > EC_1.6 oxidoreductase acting on NADH or NADPH (1); Enzyme classification > EC_1 oxidoreductases > EC_1.7 oxidoreductase acting on other nitrogenous compound as donor (1); Enzyme classification > EC_1 oxidoreductases > EC_1.8 oxidoreductase acting on sulfur group of donor (5)

Enzyme classification > EC_1 oxidoreductases > EC_1.1 oxidoreductase acting on CH-OH group of donor (235):
A01p01090 A01p01100 A01p12220 A01p12230 A01p12250 A01p12260 A01p12280 A01p12460 A01p29450 A01p39530 A02p13420 A02p13530 A02p13540 A02p17230 A02p28400 A02p42290 A03p00150 A03p06690 A03p16400 A03p18820 A03p19310 A03p20840 A03p20850 A03p26180 A03p26190
A03p26200 A03p26210 A03p38630 A03p52500 A03p52510 A03p61940 A04p01210 A04p13620 A04p22270 A04p22300 A04p22330 A04p22350 A04p22360 A04p22390 A04p22400 A04p26570 A05p03270 A05p08150 A05p08170 A05p08180 A05p08200 A05p10850 A05p10870 A05p15990 A05p16010
A05p16040 A05p16070 A05p16080 A05p16090 A05p16100 A05p34970 A05p35320 A06p04800 A06p08330 A06p14290 A06p14850 A06p23030 A06p28490 A06p29120 A06p47200 A06p47230 A06p47240 A06p48550 A07p09640 A07p09720 A07p09730 A07p20340 A07p21170 A07p24090 A07p24780
A07p33020 A07p38840 A07p42110 A08p03680 A08p03720 A08p14940 A08p22990 A08p23000 A08p27320 A08p27340 A08p35660 A09p17360 A09p17820 A09p19360 A09p21090 A09p21120 A09p21130 A09p35550 A09p35630 A09p35640 A09p35660 A09p35670 A09p39840 A09p39850 A09p46840
A09p52020 A09p53290 A09p57970 A09p64350 A09p66420 A10p00220 A10p05990 A10p20430 A10p30340 C01p01210 C01p01220 C01p14530 C01p14540 C01p14550 C01p14620 C01p14640 C01p14660 C01p14690 C01p15040 C01p18260 C01p37260 C01p45130 C01p50470 C02p02570 C02p09780
C02p21720 C02p21860 C02p45020 C02p62150 C03p00300 C03p07720 C03p19280 C03p21990 C03p22520 C03p24500 C03p24510 C03p31270 C03p31280 C03p31290 C03p46740 C03p46980 C03p64470 C03p65280 C03p68060 C03p72430 C03p72450 C03p78810 C03p78820 C03p78870 C03p83020
C04p10080 C04p10100 C04p10130 C04p10140 C04p10150 C04p10160 C04p10170 C04p13950 C04p13970 C04p21470 C04p21520 C04p21570 C04p21600 C04p21630 C04p21660 C04p21670 C04p21690 C04p21700 C04p21720 C04p31490 C04p38630 C04p47410 C04p58330 C04p58360 C04p58430
C04p58450 C04p58480 C04p58520 C04p58550 C04p63990 C05p00250 C05p05470 C05p09880 C05p16550 C05p24560 C05p24570 C05p29760 C05p29770 C05p29780 C05p29820 C05p52920 C05p53500 C05p53510 C06p02310 C06p11050 C06p19220 C06p20630 C06p25370 C06p26350 C06p39270
C06p47000 C06p50680 C07p14920 C07p14940 C07p14950 C07p27140 C07p27160 C07p27200 C07p27210 C07p27230 C07p50940 C07p50950 C07p59600 C07p63230 C08p03030 C08p03050 C08p06410 C08p29160 C08p34700 C08p36090 C08p41180 C08p47980 C08p50580 C09p21490 C09p22170
C09p24400 C09p24410 C09p26860 C09p26890 C09p26910 C09p26920 C09p57040 C09p63390 C09p70760 C09p70770

Enzyme classification > EC_1 oxidoreductases > EC_1.10 oxidoreductase acting on diphenol or related substance as donor (113):
A01p01970 A01p13400 A01p36980 A01p40220 A01p40230 A02p12310 A02p12800 A02p20220 A02p20470 A02p25600 A02p37210 A02p37470 A03p00430 A03p00440 A03p16140 A03p29680 A03p38170 A03p38180 A03p64760 A04p18030 A04p22980 A04p30740 A04p34470 A05p06100 A05p15230
A05p36130 A05p36140 A05p39710 A06p00170 A06p39360 A07p16980 A07p37470 A07p41730 A08p00500 A08p00510 A08p07410 A08p07760 A08p30540 A09p09650 A09p41710 A09p44580 A10p09380 A10p13590 A10p18970 A10p18980 A10p27900 A10p28910 A10p30810 A10p32670 BNapus_Darmor_BZH_scaffold_38p01150
BNapus_Darmor_BZH_scaffold_38p01160 C01p02140 C01p16190 C01p20720 C01p51690 C01p51700 C02p00330 C02p00920 C02p02330 C02p10620 C02p20430 C02p20860 C02p33370 C02p33680 C02p40740 C02p56240 C02p56540 C02p64680 C03p00700 C03p00710 C03p19010 C03p24790 C03p35940 C03p46330 C03p46340
C03p92890 C03p92920 C04p07030 C04p20380 C04p21820 C04p52910 C04p59120 C04p68150 C04p72240 C05p15400 C05p19030 C05p22220 C05p50600 C05p54500 C05p54510 C05p58760 C06p10510 C06p45170 C06p50110 C07p24830 C07p38910 C07p62130 C07p62930 C07p63740 C08p09390
C08p18430 C08p39810 C09p11410 C09p40760 C09p47600 C09p47730 C09p54950 C09p54960 C09p54990 C09p68010 C09p69260 C09p71310 C09p73510

Enzyme classification > EC_1 oxidoreductases > EC_1.11 oxidoreductase acting on peroxide as acceptor (1):
- C06p21300

Enzyme classification > EC_1 oxidoreductases > EC_1.13 oxidoreductase acting on single donor with incorporation of molecular oxygen (oxygenase) (11):
A01p27240 A01p32700 A05p26390 A05p26400 C01p35040 C01p41900 C03p81810 C05p41000 C06p38030 C06p38060 C08p16760

Enzyme classification > EC_1 oxidoreductases > EC_1.14 oxidoreductase acting on paired donor with incorporation or reduction of molecular oxygen (672):
A01p00390, A01p01610, A01p01640, A01p01650, A01p01660, A01p06700, A01p06760, A01p11940, A01p12500, A01p12560, A01p13930, A01p16600, A01p18860, A01p21270, A01p21810, A01p22230, A01p22830, A01p24250, A01p24610, A01p25550, A01p25580, A01p25600, A01p26330, A01p27410, A01p31620,
A01p34590, A01p38500, A01p38510, A01p39100, A01p39130, A01p39140, A01p39150, A01p39320, A02p01430, A02p01450, A02p02480, A02p07630, A02p10600, A02p11830, A02p11850, A02p12390, A02p13990, A02p17460, A02p19100, A02p19110, A02p19960, A02p23660, A02p23970, A02p25700, A02p34090,
A02p34320, A02p34370, A02p34380, A02p34390, A02p34400, A02p34420, A02p34460, A02p34470, A02p34490, A02p34510, A02p36030, A02p36040, A02p37720, A02p39890, A02p39900, A02p39950, A02p40040, A02p40130, A03p02370, A03p02480, A03p10080, A03p11640, A03p11650, A03p11670, A03p11680,
A03p12930, A03p14870, A03p15680, A03p15720, A03p17200, A03p18500, A03p21090, A03p25240, A03p25250, A03p27270, A03p28280, A03p29010, A03p29630, A03p29640, A03p30590, A03p30620, A03p30630, A03p36180, A03p36210, A03p38890, A03p38900, A03p38910, A03p38930, A03p38940, A03p38950,
A03p40940, A03p40950, A03p41550, A03p41580, A03p44100, A03p45140, A03p49010, A03p49060, A03p50160, A03p52310, A03p52350, A03p52700, A03p53640, A03p54240, A03p55880, A03p59090, A03p60820, A03p65090, A03p65100, A03p65110, A04p00870, A04p01310, A04p01320, A04p01330, A04p01720,
A04p04120, A04p06540, A04p11410, A04p11700, A04p11720, A04p14870, A04p17170, A04p17180, A04p17630, A04p17650, A04p18480, A04p29270, A04p31870, A04p32070, A04p33490, A04p33890, A04p33900, A04p33910, A04p34550, A05p00870, A05p00880, A05p01130, A05p03180, A05p04960, A05p05530,
A05p05560, A05p10960, A05p16350, A05p19820, A05p20080, A05p23840, A05p28830, A05p28850, A05p28860, A05p28880, A05p28940, A05p28960, A05p28970, A05p29020, A05p30570, A05p33840, A05p33850, A05p34750, A05p34760, A05p34770, A05p34780, A05p34790, A05p34800, A05p38110, A06p01550,
A06p01560, A06p03670, A06p03700, A06p08600, A06p08630, A06p08640, A06p08950, A06p09780, A06p12910, A06p18070, A06p19370, A06p27030, A06p27560, A06p33190, A06p35520, A06p35880, A06p35890, A06p35900, A06p40370, A06p41030, A06p41040, A06p41130, A06p42080, A06p42090, A06p42110,
A06p42130, A06p42140, A06p42150, A06p42160, A06p42170, A06p42180, A06p42190, A06p47050, A06p48450, A06p48460, A06p48470, A06p48480, A06p48490, A07p08960, A07p10890, A07p16630, A07p16640, A07p21560, A07p23020, A07p23030, A07p30550, A07p39310, A07p39990, A07p40720, A07p43800,
A08p02360, A08p02910, A08p04610, A08p04640, A08p09160, A08p10690, A08p12680, A08p14690, A08p15210, A08p15920, A08p18390, A08p21220, A08p21240, A08p21260, A08p22610, A08p23520, A08p23530, A08p23540, A08p29720, A08p32430, A08p32440, A08p32450, A08p32460, A08p32470, A08p33370,
A08p36980, A09p02980, A09p02990, A09p03010, A09p03020, A09p06290, A09p11920, A09p17320, A09p20700, A09p25180, A09p26980, A09p30870, A09p38860, A09p43270, A09p46320, A09p49500, A09p53150, A09p53520, A09p53920, A09p56440, A09p56470, A09p56560, A09p57020, A09p57030, A09p57040,
A09p57250, A09p57260, A09p57890, A09p60650, A09p60660, A09p62830, A09p63360, A09p63370, A09p63400, A09p63410, A09p63430, A09p63440, A09p63640, A09p66860, A09p66870, A09p66880, A09p67910, A09p68980, A09p69050, A10p00700, A10p01950, A10p01960, A10p02760, A10p02820, A10p04590,
A10p05230, A10p05250, A10p11360, A10p15600, A10p19580, A10p24120, A10p26980, A10p26990, A10p27530, A10p29230, A10p30430, A10p30440, BNapus_Darmor_BZH_scaffold_241p00040, C01p00560, C01p01790, C01p01810, C01p01820, C01p05370, C01p07290, C01p07340, C01p07470, C01p07520, C01p14190, C01p15090, C01p15140,
C01p16960, C01p20160, C01p20800, C01p20830, C01p26590, C01p27130, C01p27770, C01p28410, C01p29980, C01p31990, C01p32050, C01p32080, C01p33350, C01p35270, C01p40460, C01p44040, C01p48830, C01p49740, C01p49750, C01p49760, C01p49770, C01p49780, C01p49800, C02p02250, C02p02450,
C02p02930, C02p03140, C02p05670, C02p06730, C02p13210, C02p19730, C02p19740, C02p19780, C02p20500, C02p22480, C02p23800, C02p31610, C02p32620, C02p37420, C02p37820, C02p40900, C02p42620, C02p42640, C02p50120, C02p52350, C02p52680, C02p52710, C02p52730, C02p52740, C02p52750,
C02p52770, C02p52820, C02p52830, C02p53820, C02p54870, C02p54880, C02p56800, C02p59790, C02p59800, C02p59840, C02p59980, C02p60100, C03p02710, C03p02820, C03p11610, C03p13580, C03p13600, C03p13610, C03p13640, C03p13650, C03p15090, C03p17370, C03p18320, C03p18360, C03p20300,
C03p21520, C03p24930, C03p24960, C03p30110, C03p32780, C03p34200, C03p35900, C03p35910, C03p36990, C03p37050, C03p37220, C03p37240, C03p47170, C03p47200, C03p47210, C03p47230, C03p47240, C03p49980, C03p49990, C03p50000, C03p50910, C03p50920, C03p54480, C03p56000, C03p56010,
C03p59260, C03p66230, C03p66490, C03p75900, C03p77930, C03p78010, C03p79380, C03p79430, C03p82840, C03p83450, C03p84350, C03p87460, C03p89140, C03p89950, C03p90450, C03p90900, C04p01030, C04p01290, C04p03830, C04p06470, C04p06490, C04p06520, C04p14060, C04p19770, C04p31020,
C04p31660, C04p32370, C04p36500, C04p37690, C04p39980, C04p45100, C04p45410, C04p45450, C04p48890, C04p50850, C04p52000, C04p52380, C04p53750, C04p54100, C04p59930, C04p59960, C04p60400, C04p66530, C04p69300, C04p69590, C04p71250, C04p71630, C04p71640, C04p71650, C04p71660,
C04p71670, C04p71680, C04p71690, C04p71710, C04p71720, C04p72310, C05p00740, C05p01890, C05p01900, C05p02530, C05p02540, C05p02570, C05p04250, C05p04830, C05p04840, C05p10200, C05p10240, C05p10260, C05p10560, C05p11550, C05p12080, C05p12100, C05p15340, C05p25630, C05p33070,
C05p33570, C05p37310, C05p44240, C05p44250, C05p44260, C05p44270, C05p44280, C05p44310, C05p44370, C05p44380, C05p44420, C05p46380, C05p46390, C05p46440, C05p51480, C05p51530, C05p52570, C05p52580, C05p52590, C05p52620, C05p52760, C05p52770, C05p52790, C05p56900, C06p04520,
C06p08370, C06p08450, C06p15500, C06p17520, C06p21140, C06p23670, C06p23690, C06p35310, C06p36420, C06p36430, C06p47540, C06p48260, C06p49120, C06p51490, C06p52450, C06p54170, C07p04920, C07p13780, C07p16480, C07p24270, C07p24310, C07p24320, C07p24350, C07p24360, C07p24370,
C07p26130, C07p27440, C07p27510, C07p35210, C07p35220, C07p35230, C07p35240, C07p35250, C07p35260, C07p35270, C07p35320, C07p35340, C07p35370, C07p35380, C07p36560, C07p36570, C07p36600, C07p36610, C07p37680, C07p42670, C07p42680, C07p42700, C07p43020, C07p43050, C07p46240,
C07p47090, C07p47100, C07p48250, C07p50790, C07p51130, C07p52010, C07p52120, C07p52600, C07p54160, C07p57140, C07p57170, C07p58700, C07p62340, C07p62350, C07p62380, C07p63120, C07p63130, C07p63140, C07p63150, C07p63160, C07p63170, C08p01060, C08p01090, C08p14600, C08p14650,
C08p14720, C08p14750, C08p15810, C08p15830, C08p15840, C08p15860, C08p15890, C08p19550, C08p19670, C08p24650, C08p25260, C08p28510, C08p31900, C08p35870, C08p35920, C08p36340, C08p36730, C08p39410, C08p39450, C08p39990, C08p40000, C08p40290, C08p40330, C08p41120, C08p44100,
C08p44130, C08p44140, C08p46020, C08p46320, C08p46790, C08p46800, C08p46810, C08p46880, C08p46890, C08p46900, C08p47140, C08p48120, C08p51090, C08p51130, C08p52250, C08p52290, C08p53550, C08p53620, C09p03100, C09p03110, C09p03200, C09p03210, C09p03960, C09p06980, C09p14020,
C09p21510, C09p21600, C09p23450, C09p23560, C09p25870, C09p26170, C09p32240, C09p34210, C09p44020, C09p44130, C09p50740, C09p55780, C09p62760, C09p66210, C09p66420, C09p66500, C09p66590, C09p66670, C09p67600, C09p69620, C09p70880, C09p70890

Enzyme classification > EC_1 oxidoreductases > EC_1.17 oxidoreductase acting on CH or CH2 group (7):
A10p23900, C09p69410, C08p33320, C09p62370, A06p46360, A02p02730, C02p07330

Enzyme classification > EC_1 oxidoreductases > EC_1.18 oxidoreductase acting on iron-sulfur protein as donor (11):
- C08p18860
- C09p32370
- C07p13630
- C09p12000
- A09p25440
- A09p35950
- C05p29510
- A02p44580
- C03p71450
- A09p10130
- A07p17680

Enzyme classification > EC_1 oxidoreductases > EC_1.2 oxidoreductase acting on aldehyde or oxo group of donor (16):
A01p02490 A01p04190 A02p34650 A03p64140 A05p21610 A05p41390 A08p06380 A08p22130 C01p02690 C01p04560 C03p66850 C03p80210 C05p36350 C05p60610 C07p61610 C08p07350

Enzyme classification > EC_1 oxidoreductases > EC_1.3 oxidoreductase acting on CH-CH group of donor (57):
A01p03940, A02p03340, A02p03890, A02p19830, A02p19850, A02p20850, A03p07520, A03p08100, A05p25270, A05p44100, A06p03710, A06p15720, A07p22940, A07p40850, A07p40860, A08p03640, A08p23720, A08p34620, A09p07310, A09p34090, A09p39780, A09p52130, A09p60130, A10p22310, A10p22400,
A10p23050, A10p24250, C01p04250, C01p15540, C02p08110, C02p08690, C02p32450, C02p32820, C03p08730, C03p09370, C03p77720, C04p43400, C05p18040, C05p24610, C05p31480, C05p33850, C05p39330, C05p63730, C06p04490, C06p49240, C06p49250, C06p49260, C08p03840, C08p12690, C08p12700,
C08p34810, C08p43570, C09p08250, C09p60150, C09p60250, C09p61040, C09p62940

Enzyme classification > EC_1 oxidoreductases > EC_1.4 oxidoreductase acting on CH-NH2 group of donor (5):
- A04p32250
- A03p23140
- A03p27590
- C03p33300
- C04p69750

Enzyme classification > EC_1 oxidoreductases > EC_1.5 oxidoreductase acting on CH-NH group of donor (1):
C07p59510

Enzyme classification > EC_1 oxidoreductases > EC_1.6 oxidoreductase acting on NADH or NADPH (1):
- C05p48480

Enzyme classification > EC_1 oxidoreductases > EC_1.7 oxidoreductase acting on other nitrogenous compound as donor (1):
- A02p21830

Enzyme classification > EC_1 oxidoreductases > EC_1.8 oxidoreductase acting on sulfur group of donor (5):
- A08p10710
- A08p28110
- C02p48920
- C03p03720
- C08p22030
